Pathway: Pentose and glucuronate interconversions - Desulfosporosinus meridiei
KEGG pathway dmi00040
Organism: Desulfosporosinus meridiei (Prokaryotes > Bacteria > Clostridia > Desulfosporosinus)
Projected from a reference pathway through KEGG orthologs, so not all of it need apply to this organism.
Class: Metabolism > Carbohydrate metabolism

## Reactions
* Xylitol <=> D-Xylulose. Xylitol + NAD+ <=> D-Xylulose + NADH + H+ (R01896, EC 1.1.1.14). Catalysed by L-iditol 2-dehydrogenase: Desmer_2255.
* D-Xylulose <=> D-Xylulose 5-phosphate. ATP + D-Xylulose <=> ADP + D-Xylulose 5-phosphate (R01639, EC 2.7.1.17). Catalysed by xylulokinase: Desmer_2256.
* D-Glucose 1-phosphate => UDP-glucose. UTP + D-Glucose 1-phosphate <=> Diphosphate + UDP-glucose (R00289, EC 2.7.7.9). Catalysed by UTP--glucose-1-phosphate uridylyltransferase: Desmer_4344.
* D-Altronate => 2-Dehydro-3-deoxy-D-gluconate. D-Altronate <=> 2-Dehydro-3-deoxy-D-gluconate + H2O (R01540, EC 4.2.1.7). Catalysed by altronate dehydratase small subunit: Desmer_1500; altronate dehydratase large subunit: Desmer_1499.
* D-Ribulose 5-phosphate <=> D-Xylulose 5-phosphate (R01529, EC 5.1.3.1). Catalysed by ribulose-phosphate 3-epimerase: Desmer_3768.
* D-Ribulose 1-phosphate <=> Glycerone phosphate + Glycolaldehyde (R12696, EC 4.1.2.17). Catalysed by L-fuculose-phosphate aldolase: Desmer_1657.
